Organism: Rhizoclosmatium globosum. Proteins placed by automatic annotation (unreviewed entries).

Sub-pathway: D-glyceraldehyde 3-phosphate and acetaldehyde from 2-deoxy-alpha-D-ribose 1-phosphate
Step 2 of 2: deoxyribose-phosphate aldolase (EC 4.1.2.4). Genes: BCR33DRAFT_352821 (A0A1Y2C214)
  2-deoxy-D-ribose 5-phosphate = D-glyceraldehyde 3-phosphate + acetaldehyde [RHEA:12821]

Pathway: 2-deoxy-D-ribose 1-phosphate degradation (carbohydrate degradation) in Rhizoclosmatium globosum.
